Hexose metabolism in Pedobacter steynii

Class: Carbohydrate metabolism. Proteins placed by automatic annotation (unreviewed entries).

Member: aldose 1-epimerase (EC 5.1.3.3). Genes: BFS30_21010 (A0A1D7QL71), BFS30_23850 (A0A1D7QMS6), BFS30_03710 (A0A1D7QPL4), SAMN05421820_102296 (A0A1G9NDX1), SAMN05421820_104386 (A0A1G9V598), SAMN05421820_10813 (A0A1H0C463)
  alpha-D-glucose = beta-D-glucose [RHEA:10264]
